Amino sugar and nucleotide sugar metabolism in Phaeobacter gallaeciensis (strain ATCC 700781 / DSM 17395 / CIP 105210 / NBRC 16654 / BS107)
Subsystem of Path2Models BMID000000142775, a genome-scale metabolic model of Phaeobacter gallaeciensis (strain ATCC 700781 / DSM 17395 / CIP 105210 / NBRC 16654 / BS107). It holds 29 reactions and 23 genes.
The model assigns no subsystems; reactions are grouped by the KEGG pathway of their KEGG reaction, so a group may be only a fragment of its pathway. Arrows are two-way because the pipeline did not curate directions.

reaction | equation | compartment | EC | gene rule | PMID
UTP:alpha-D-glucose-1-phosphate uridylyltransferase | H(+) + diphosphate(3-) + UDP-D-glucose(2-) ⇌ H(+) + UTP (3-) + alpha-D-glucose 1-phosphate(2-) | intracellular | 2.7.7.9 | PGA1_c34480 | -
alpha-D-Glucose 1-phosphate 1,6-phosphomutase | alpha-D-glucose 6-phosphate(2-) ⇌ alpha-D-glucose 1-phosphate(2-) | intracellular | 5.4.2.10, 5.4.2.2, 5.4.2.5, 5.4.2.6, 5.4.2.8 | PGA1_c24340 | -
UTP:N-acetyl-alpha-D-glucosamine-1-phosphate uridylyltransferase | H(+) + diphosphate(3-) + UDP-N-acetyl-alpha-D-glucosamine(2-) ⇌ H(+) + UTP (3-) + N-acetyl-alpha-D-glucosamine 1-phosphate(2-) | intracellular | 2.7.7.23 | PGA1_c10240 | -
Acetyl-CoA:D-glucosamine-1-phosphate N-acetyltransferase | H(+) + CoA + N-acetyl-alpha-D-glucosamine 1-phosphate(2-) ⇌ acetyl-CoA(4-) + alpha-D-glucosamine 1-phosphate(1-) | intracellular | 2.3.1.157 | PGA1_c10240 | -
acetyl-CoA:D-glucosamine-6-phosphate N-acetyltransferase | H(+) + CoA + N-acetyl-D-glucosamine 6-phosphate ⇌ acetyl-CoA(4-) + 2-ammonio-2-deoxy-D-glucopyranose 6-phosphate(1-) | intracellular | 2.3.1.4 | PGA1_c27880 | -
L-glutamine:D-fructose-6-phosphate isomerase (deaminating) | L-glutamine zwitterion + beta-D-fructofuranose 6-phosphate(2-) ⇌ 2-ammonio-2-deoxy-D-glucopyranose 6-phosphate(1-) + L-glutamate | intracellular | 2.6.1.16 | PGA1_c10230 or PGA1_c27890 | -
N-Acetyl-D-glucosamine-6-phosphate amidohydrolase | H2O + N-acetyl-D-glucosamine 6-phosphate ⇌ acetate + 2-ammonio-2-deoxy-D-glucopyranose 6-phosphate(1-) | intracellular | 3.5.1.25 | PGA1_c27880 | -
D-Glucosamine 1-phosphate 1,6-phosphomutase | alpha-D-glucosamine 1-phosphate(1-) ⇌ 2-ammonio-2-deoxy-D-glucopyranose 6-phosphate(1-) | intracellular | 5.4.2.10, 5.4.2.2 | PGA1_c06550 | -
D-glucosamine-6-phosphate aminohydrolase (ketol isomerizing) | H2O + 2-ammonio-2-deoxy-D-glucopyranose 6-phosphate(1-) ⇌ NH4(+) + beta-D-fructofuranose 6-phosphate(2-) | intracellular | 3.5.99.6 | PGA1_c10230 or PGA1_c27890 | -
alpha-D-Glucose 6-phosphate ketol-isomerase | beta-D-fructofuranose 6-phosphate(2-) ⇌ alpha-D-glucose 6-phosphate(2-) | intracellular | 5.3.1.9 | PGA1_c27980 | -
ATP:alpha-D-glucose 6-phosphotransferase | H(+) + alpha-D-glucose 6-phosphate(2-) + ADP ⇌ ATP + alpha-D-glucose | intracellular | 2.7.1.1, 2.7.1.2 | PGA1_c05420 | -
Polyphosphate:D-glucose 6-phosphotransferase | an oligophosphate + alpha-D-glucose ⇌ an oligophosphate + alpha-D-glucose 6-phosphate(2-) | intracellular | 2.7.1.63 | PGA1_c05420 | -
ATP:D-fructose 6-phosphotransferase | H(+) + ADP + beta-D-fructofuranose 6-phosphate(2-) ⇌ beta-D-fructofuranose + ATP | intracellular | 2.7.1.1, 2.7.1.4 | PGA1_c28020 | -
D-mannose 6-phosphate 1,6-phosphomutase | alpha-D-mannose 1-phosphate(2-) ⇌ D-mannopyranose 6-phosphate(2-) | intracellular | 5.4.2.8 | PGA1_c24340 | -
Protein-N(pai)-phosphohistidine:sugar N(pai)-phosphotransferase | 2 H(+) + D-mannopyranose 6-phosphate(2-) + Protein histidine ⇌ D-mannopyranose + Protein N(pi)-phospho-L-histidine | intracellular | 2.7.1.69 | PGA1_c01190 | -
ATP:D-mannose 6-phosphotransferase | H(+) + D-mannopyranose 6-phosphate(2-) + ADP ⇌ D-mannopyranose + ATP | intracellular | 2.7.1.1, 2.7.1.7 | PGA1_c01190 | -
GDP-L-fucose:NADP+ 4-oxidoreductase (3,5-epimerizing) | H(+) + GDP-4-dehydro-6-deoxy-alpha-D-mannose(2-) + NADPH ⇌ GDP-beta-L-fucose(2-) + NADP(+) | intracellular | 1.1.1.271 | PGA1_65p00300 | -
UDP-N-acetylmuramate:NADP+ oxidoreductase | H(+) + UDP-N-acetyl-3-O-(1-carboxylatovinyl)-alpha-D-glucosamine + NADPH ⇌ NADP(+) + UDP-N-acetyl-alpha-D-muramate | intracellular | 1.1.1.158 | PGA1_c09650 | -
CDP-4-dehydro-3,6-dideoxy-D-glucose:NADP+ 3-oxydoreductase | H(+) + CDP-4-dehydro-6-deoxy-D-glucose(2-) + NADPH ⇌ CDP-4-dehydro-3,6-dideoxy-D-glucose(2-) + H2O + NADP(+) | intracellular | 1.17.1.1 | PGA1_c02310 | -
CDP-4-dehydro-3,6-dideoxy-D-glucose:NAD+ 3-oxydoreductase | H(+) + NADH(2-) + CDP-4-dehydro-6-deoxy-D-glucose(2-) ⇌ CDP-4-dehydro-3,6-dideoxy-D-glucose(2-) + H2O + NAD(+) | intracellular | 1.17.1.1 | PGA1_c02310 | -
UDP-glucose:NAD+ 6-oxidoreductase | H2O + UDP-D-glucose(2-) + 2 NAD(+) ⇌ 3 H(+) + 2 NADH(2-) + UDP-alpha-D-glucuronate(3-) | intracellular | 1.1.1.22 | PGA1_65p00450 | -
UDP-N-acetylmuramate:NADP+ oxidoreductase | H(+) + NADH(2-) + UDP-N-acetyl-3-O-(1-carboxylatovinyl)-alpha-D-glucosamine ⇌ UDP-N-acetyl-alpha-D-muramate + NAD(+) | intracellular | 1.1.1.158 | PGA1_c09650 | -
R06894 | H2O + 2 NAD(+) + UDP-N-acetyl-alpha-D-galactosamine ⇌ 2 H(+) + H(+) + 2 NADH(2-) + UDP-N-2-acetamido-2-deoxy-alpha-D-glucuronate | intracellular | 1.1.1.- | PGA1_262p02300 | -
UDP-glucuronate 4-epimerase | UDP-alpha-D-galacturonate ⇌ UDP-alpha-D-glucuronate(3-) | intracellular | 5.1.3.6 | PGA1_65p00440 | -
GDP-mannose 4,6-hydro-lyase (GDP-4-dehydro-6-deoxy-D-mannose-forming) | H2O + GDP-4-dehydro-6-deoxy-alpha-D-mannose(2-) ⇌ GDP-alpha-D-mannose | intracellular | 4.2.1.47 | PGA1_65p00310 or PGA1_c02320 | -
UDP-glucose 4-epimerase | UDP-D-glucose(2-) ⇌ UDP-alpha-D-galactose | intracellular | 5.1.3.2 | PGA1_c34470 | -
Phosphoenolpyruvate:UDP-N-acetyl-D-glucosamine 1-carboxyvinyl-transferase | UDP-N-acetyl-alpha-D-glucosamine(2-) + phosphoenolpyruvate ⇌ UDP-N-acetyl-3-O-(1-carboxylatovinyl)-alpha-D-glucosamine + phosphate | intracellular | 2.5.1.7 | PGA1_c31220 | -
N-acetylmuramate 6-phosphate hydro-lyase (N-acetyl-D-glucosamine 6-phosphate forming) | (R)-lactate + N-acetyl-D-glucosamine 6-phosphate ⇌ N-acetyl-beta-muramate 6-phosphate + H2O | intracellular | 4.2.1.126 | PGA1_c27920 | -
chitobiose N-acetylglucosaminohydrolase | N,N'-diacetylchitobiose + H2O ⇌ 2 N-acetyl-D-glucosamine | intracellular | 3.2.1.52 | PGA1_c11160 | -

Genes: PGA1_c27980, PGA1_c24340, PGA1_c05420, PGA1_c34480, PGA1_65p00450, PGA1_c01190, PGA1_c28020, PGA1_65p00300, PGA1_65p00310, PGA1_c02320, PGA1_c34470, PGA1_c10230, PGA1_c27890, PGA1_65p00440, PGA1_c10240, PGA1_c27880, PGA1_c06550, PGA1_c31220, PGA1_c09650, PGA1_c27920, PGA1_c11160, PGA1_262p02300, PGA1_c02310